Vitamin B6 metabolism in Photobacterium leiognathi subsp mandapamensis svers11
Subsystem of AGORA2 Photobacterium leiognathi subsp mandapamensis svers11, a genome-scale metabolic model of Photobacterium leiognathi subsp mandapamensis svers11, version 2.01. It holds 13 reactions and 9 genes.
Reactions are grouped by the subsystem they have in other AGORA2 strains.

1. Erythrose 4-phosphate dehydrogenase (E4PD), EC 1.2.1.72
   D-Erythrose 4-phosphate + H2O + NAD+ <=> 4-Phospho-D-erythronate + 2 H+ + NADH  (cytoplasm)
   Genes: Photobacterium_leiognathi_subsp_mandapamensis_svers11__.RAST.CDS.1634 or Photobacterium_leiognathi_subsp_mandapamensis_svers11__.RAST.CDS.1996

2. Erythronate 4-phosphate (4per) dehydrogenase (PERD), EC 1.1.1.290
   4-Phospho-D-erythronate + NAD+ <=> H+ + NADH + 2-Oxo-3-hydroxy-4-phosphobutanoate  (cytoplasm)
   Genes: Photobacterium_leiognathi_subsp_mandapamensis_svers11__.RAST.CDS.1693

3. O-Phospho-4-hydroxy-L-threonine:2-oxoglutarate aminotransferase (OHPBAT), EC 2.6.1.52
   L-glutamate + 2-Oxo-3-hydroxy-4-phosphobutanoate <=> 2-Oxoglutarate + O-Phospho-4-hydroxy-L-threonine  (cytoplasm)
   Genes: Photobacterium_leiognathi_subsp_mandapamensis_svers11__.RAST.CDS.689

4. 4-Hydroxy-L-threonine synthase (4HTHRS), EC 4.2.3.1
   H2O + O-Phospho-4-hydroxy-L-threonine => 4-Hydroxy-L-threonine + phosphate  (cytoplasm)
   Genes: Photobacterium_leiognathi_subsp_mandapamensis_svers11__.RAST.CDS.2529

5. NAD-dependent threonine 4-phosphate dehydrogenase (PHTHRDH), EC 1.1.1.262
   NAD+ + O-Phospho-4-hydroxy-L-threonine <=> 2-Amino-3-oxo-4-phosphonooxybutyrate + H+ + NADH  (cytoplasm)
   Genes: Photobacterium_leiognathi_subsp_mandapamensis_svers11__.RAST.CDS.3949

6. pyridoxine 5-phosphate synthase (PDX5PSYN), EC 2.6.99.2
   3-Amino-2-oxopropyl phosphate + 1-deoxy-D-xylulose 5-phosphate => 2 H2O + H+ + Pyridoxine 5-phosphate + phosphate  (cytoplasm)
   Genes: Photobacterium_leiognathi_subsp_mandapamensis_svers11__.RAST.CDS.2030

7. Pyridoxine 5-Phosphate Oxidase (PDX5PO), EC 1.4.3.5
   O2 + Pyridoxine 5-phosphate => Hydrogen peroxide + Pyridoxal 5-phosphate  (cytoplasm)
   Genes: Photobacterium_leiognathi_subsp_mandapamensis_svers11__.RAST.CDS.2639

8. pyridoxine 5-phosphate oxidase (anaerboic (PDX5PO2), EC 1.4.3.5
   NAD+ + Pyridoxine 5-phosphate => H+ + NADH + Pyridoxal 5-phosphate  (cytoplasm)

9. Pyridoxine biosynthesis glutamine amidotransferase (PLPS), EC 2.4.2.-
   Glyceraldehyde 3-phosphate + L-glutamine + D-ribulose 5-phosphate(2-) => L-glutamate + 3 H2O + H+ + phosphate + Pyridoxal 5-phosphate  (cytoplasm)

10. Pyridoxamine Kinase (PYDAMK), EC 2.7.1.35
   ATP + Pyridoxamine => ADP + H+ + Pyridoxamine 5-phosphate  (cytoplasm)
   Genes: Photobacterium_leiognathi_subsp_mandapamensis_svers11__.RAST.CDS.3839

11. Pyridoxamine 5-Phosphate Oxidase (PYAM5POr), EC 1.4.3.5
   H2O + O2 + Pyridoxamine 5-phosphate => Hydrogen peroxide + Ammonium + Pyridoxal 5-phosphate  (cytoplasm)
   Genes: Photobacterium_leiognathi_subsp_mandapamensis_svers11__.RAST.CDS.2639

12. Pyridoxal Kinase (PYDXK), EC 2.7.1.35
   ATP + Pyridoxal => ADP + H+ + Pyridoxal 5-phosphate  (cytoplasm)
   Genes: Photobacterium_leiognathi_subsp_mandapamensis_svers11__.RAST.CDS.3839

13. Pyridoxine Kinase (PYDXNK), EC 2.7.1.35
   ATP + Pyridoxine => ADP + H+ + Pyridoxine 5-phosphate  (cytoplasm)
   Genes: Photobacterium_leiognathi_subsp_mandapamensis_svers11__.RAST.CDS.3839